Coenzyme F420 biosynthesis in Natrarchaeobaculum sulfurireducens

Class: Cofactor biosynthesis. Proteins placed by automatic annotation (unreviewed entries).

Member: coenzyme F420-1:gamma-L-glutamate ligase (EC 6.3.2.34); coenzyme F420-0:L-glutamate ligase (EC 6.3.2.31). Genes: cofE (AArcMg_0284, A0A346PAU3)
  oxidized coenzyme F420-1 + GTP + L-glutamate = oxidized coenzyme F420-2 + GDP + phosphate + H(+) [RHEA:30523]
  oxidized coenzyme F420-0 + GTP + L-glutamate = oxidized coenzyme F420-1 + GDP + phosphate + H(+) [RHEA:30555]
Member: 2-phospho-L-lactate guanylyltransferase (EC 2.7.7.68). Genes: cofC (AArcMg_3218, A0A346PUK8)
  (2S)-2-phospholactate + GTP + H(+) = (2S)-lactyl-2-diphospho-5'-guanosine + diphosphate [RHEA:63424]
Member: 2-phospho-L-lactate transferase (EC 2.7.8.28). Genes: cofD (AArcMg_2242, A0A346PRU4)
  (2S)-lactyl-2-diphospho-5'-guanosine + 7,8-didemethyl-8-hydroxy-5-deazariboflavin = oxidized coenzyme F420-0 + GMP + H(+) [RHEA:63444]
